Folate metabolism in Enterobacter mori LMG 25706
Subsystem of AGORA2 Enterobacter mori LMG 25706, a genome-scale metabolic model of Enterobacter mori LMG 25706, version 2.01. It holds 21 reactions and 16 genes.

1. 4-amino-4-deoxychorismate synthase, EC 2.6.1.85
   chorismate + L-glutamine → 4-amino-4-deoxychorismate + L-glutamate  (cytosol)
   Genes: ENTMO_RS0122105 or ENTMO_RS0113610 or ENTMO_RS0115305

2. 4-aminobenzoate synthase, EC 4.1.3.38
   4-amino-4-deoxychorismate → 4-Aminobenzoate + H+ + Pyruvate  (cytosol)
   Genes: ENTMO_RS0109375

3. dihydropteroate synthase, EC 2.5.1.15
   2-Amino-4-hydroxy-6-hydroxymethyl-7,8-dihydropteridine + 4-Aminobenzoate → Dihydropteroate + H2O  (cytosol)
   Genes: ENTMO_RS0121445

4. dihydrofolate synthase, EC 6.3.2.12
   ATP + Dihydropteroate + L-glutamate → ADP + 7,8-Dihydrofolate + H+ + phosphate  (cytosol)
   Genes: ENTMO_RS0116435 and ENTMO_RS0116435

5. dihydrofolate reductase, EC 1.5.1.3
   7,8-Dihydrofolate + NADP+ ⇌ Folate + NADPH  (cytosol)
   Genes: ENTMO_RS0110860 or ENTMO_RS0102725

6. Dihydrofolate Reductase, EC 1.5.1.3
   7,8-Dihydrofolate + H+ + NADPH ⇌ NADP+ + 5,6,7,8-Tetrahydrofolate  (cytosol)
   Genes: ENTMO_RS0110860 or ENTMO_RS0102725

7. TetrahydrofolateL-glutamate gamma-ligase (ADP-forming), EC 6.3.2.17
   ATP + L-glutamate + 5,6,7,8-Tetrahydrofolate → ADP + H+ + phosphate + Tetrahydrofolyl-[Glu](2)  (cytosol)
   Genes: ENTMO_RS0116435 and ENTMO_RS0116435

8. dihydropteroate synthase, EC 2.5.1.15
   2-Amino-4-hydroxy-6-hydroxymethyl-7,8-dihydropteridine diphosphate + 4-Aminobenzoate → Dihydropteroate + Diphosphate  (cytosol)
   Genes: ENTMO_RS0121445

9. Folylpolyglutamate Synthetase (10Fthf), EC 6.3.2.17
   10-Formyltetrahydrofolate + ATP + 4 L-glutamate → 10-formyltetrahydrofolate-[Glu](5) + ADP + 3 H2O + H+ + phosphate  (cytosol)
   Genes: ENTMO_RS0116435 and ENTMO_RS0116435

10. alkaline phosphatase (Dihydroneopterin), EC 3.1.3.1
   7,8-dihydroneopterin 3-triphosphate(4-) + 3 H2O → Dihydroneopterin + 2 H+ + 3 phosphate  (cytosol)
   Genes: ENTMO_RS0105660

11. dihydroneopterin aldolase, EC 4.1.2.25
   Dihydroneopterin → 2-Amino-4-hydroxy-6-hydroxymethyl-7,8-dihydropteridine + glycolaldehyde  (cytosol)
   Genes: ENTMO_RS0120715

12. 2-amino-4-hydroxy-6-hydroxymethyldihydropteridine diphosphokinase, EC 2.7.6.3
   2-Amino-4-hydroxy-6-hydroxymethyl-7,8-dihydropteridine + ATP → 2-Amino-4-hydroxy-6-hydroxymethyl-7,8-dihydropteridine diphosphate + AMP + H+  (cytosol)
   Genes: ENTMO_RS0102250

13. 5-Formethyltetrahydrofolate Cyclo-Ligase, EC 6.3.3.2
   5-formyltetrahydrofolate(2-) + ATP → ADP + 5,10-Methenyltetrahydrofolate + phosphate  (cytosol)
   Genes: ENTMO_RS0119975

14. Methenyltetrahydrofolate Cyclohydrolase, EC 3.5.4.9
   H2O + 5,10-Methenyltetrahydrofolate ⇌ 10-Formyltetrahydrofolate + H+  (cytosol)
   Genes: ENTMO_RS0106345 and ENTMO_RS0106345

15. formyltetrahydrofolate deformylase, EC 3.5.1.10
   10-Formyltetrahydrofolate + H2O → Formate + H+ + 5,6,7,8-Tetrahydrofolate  (cytosol)
   Genes: ENTMO_RS0115850

16. Methylenetetrahydrofolate Dehydrogenase (NADP), EC 1.5.1.5
   5,10-Methylenetetrahydrofolate + NADP+ ⇌ 5,10-Methenyltetrahydrofolate + NADPH  (cytosol)
   Genes: ENTMO_RS0106345 and ENTMO_RS0106345

17. methylenetetrahydrofolate reductase NADPH2, EC 1.5.1.20
   5-Methyltetrahydrofolate + NADP+ ⇌ 2 H+ + 5,10-Methylenetetrahydrofolate + NADPH  (cytosol)
   Genes: ENTMO_RS0123475

18. GTP 7, 8-8, 9-Dihydrolase, EC 3.5.4.16
   GTP + H2O → Formamidopyrimidine nucleoside triphosphate  (cytosol)
   Genes: ENTMO_RS0117025

19. Formamidopyrimidine Nucleoside Triphosphate 7, 8-8, 9-Dihydrolase, EC 3.5.4.16
   Formamidopyrimidine nucleoside triphosphate + H2O → 2,5-Diaminopyrimidine nucleoside triphosphate + Formate + H+  (cytosol)
   Genes: ENTMO_RS0117025

20. GTP 7, 8-8, 9-Dihydrolase, EC 3.5.4.16
   2,5-Diaminopyrimidine nucleoside triphosphate → 2,5-Diamino-6-(5-triphosphoryl-3,4-trihydroxy-2-oxopentyl)- amino-4-oxopyrimidine  (cytosol)
   Genes: ENTMO_RS0117025

21. 2-Amino-4-Hydroxy-6- (Erythro-1, 2, 3-Trihydroxypropyl) Dihydropteridine Triphosphate 7, 8-8, 9-Dihydrolase, EC 3.5.4.16
   7,8-dihydroneopterin 3-triphosphate(4-) + H2O → 2,5-Diamino-6-(5-triphosphoryl-3,4-trihydroxy-2-oxopentyl)- amino-4-oxopyrimidine  (cytosol)
   Genes: ENTMO_RS0117025

Genes: ENTMO_RS0109375, ENTMO_RS0122105, ENTMO_RS0113610, ENTMO_RS0115305, ENTMO_RS0105660, ENTMO_RS0110860, ENTMO_RS0102725, ENTMO_RS0116435, ENTMO_RS0120715, ENTMO_RS0121445, ENTMO_RS0119975, ENTMO_RS0115850, ENTMO_RS0102250, ENTMO_RS0123475, ENTMO_RS0106345, ENTMO_RS0117025